Fatty acid degradation - Pelagerythrobacter marinus
KEGG pathway pmas00071
Organism: Pelagerythrobacter marinus (Prokaryotes > Bacteria > Alphaproteobacteria > Pelagerythrobacter)
Derived from the reference map by orthology, which does not show that the pathway is active here.
Class: Metabolism > Lipid metabolism

## beta-Oxidation (module M00087, complete in this genome)
(1) Palmitoyl-CoA => trans-Hexadec-2-enoyl-CoA. Palmitoyl-CoA + FAD <=> trans-Hexadec-2-enoyl-CoA + FADH2 (R01279, EC 1.3.8.7, 1.3.8.8). Catalysed by acyl-CoA dehydrogenase: NCF86_01065, NCF86_01075, NCF86_10070, NCF86_09085; long-chain-acyl-CoA dehydrogenase: NCF86_09060.
(2) trans-Hexadec-2-enoyl-CoA <=> (S)-3-Hydroxyhexadecanoyl-CoA. (S)-3-Hydroxyhexadecanoyl-CoA <=> trans-Hexadec-2-enoyl-CoA + H2O (R04738, EC 4.2.1.17). Catalysed by enoyl-CoA hydratase: NCF86_14270.
(3) (S)-3-Hydroxyhexadecanoyl-CoA <=> 3-Oxopalmitoyl-CoA. (S)-3-Hydroxyhexadecanoyl-CoA + NAD+ <=> 3-Oxopalmitoyl-CoA + NADH + H+ (R04737, EC 1.1.1.35). Catalysed by 3-hydroxyacyl-CoA dehydrogenase: NCF86_10115.
(4) 3-Oxopalmitoyl-CoA <=> Tetradecanoyl-CoA + Acetyl-CoA. Tetradecanoyl-CoA + Acetyl-CoA <=> CoA + 3-Oxopalmitoyl-CoA (R03991, EC 2.3.1.16). Catalysed by acetyl-CoA acyltransferase: NCF86_01950, NCF86_10105, NCF86_14770.
(5) Tetradecanoyl-CoA => trans-Tetradec-2-enoyl-CoA. Tetradecanoyl-CoA + FAD <=> trans-Tetradec-2-enoyl-CoA + FADH2 (R03990, EC 1.3.8.7, 1.3.8.8). Catalysed by acyl-CoA dehydrogenase: NCF86_01065, NCF86_01075, NCF86_10070, NCF86_09085; long-chain-acyl-CoA dehydrogenase: NCF86_09060.
(6) trans-Tetradec-2-enoyl-CoA <=> (S)-3-Hydroxytetradecanoyl-CoA. (S)-3-Hydroxytetradecanoyl-CoA <=> trans-Tetradec-2-enoyl-CoA + H2O (R04740, EC 4.2.1.17). Catalysed by enoyl-CoA hydratase: NCF86_14270.
(7) (S)-3-Hydroxytetradecanoyl-CoA <=> 3-Oxotetradecanoyl-CoA. (S)-3-Hydroxytetradecanoyl-CoA + NAD+ <=> 3-Oxotetradecanoyl-CoA + NADH (R04739, EC 1.1.1.35). Catalysed by 3-hydroxyacyl-CoA dehydrogenase: NCF86_10115.
(8) 3-Oxotetradecanoyl-CoA <=> Lauroyl-CoA + Acetyl-CoA. Lauroyl-CoA + Acetyl-CoA <=> CoA + 3-Oxotetradecanoyl-CoA (R03858, EC 2.3.1.16). Catalysed by acetyl-CoA acyltransferase: NCF86_01950, NCF86_10105, NCF86_14770.
(9) Lauroyl-CoA => 2-trans-Dodecenoyl-CoA. Lauroyl-CoA + FAD <=> 2-trans-Dodecenoyl-CoA + FADH2 (R03857, EC 1.3.8.7, 1.3.8.8). Catalysed by acyl-CoA dehydrogenase: NCF86_01065, NCF86_01075, NCF86_10070, NCF86_09085; long-chain-acyl-CoA dehydrogenase: NCF86_09060.
(10) 2-trans-Dodecenoyl-CoA <=> (S)-3-Hydroxydodecanoyl-CoA. (S)-3-Hydroxydodecanoyl-CoA <=> 2-trans-Dodecenoyl-CoA + H2O (R04170, EC 4.2.1.17). Catalysed by enoyl-CoA hydratase: NCF86_14270.
(11) (S)-3-Hydroxydodecanoyl-CoA <=> 3-Oxododecanoyl-CoA. (S)-3-Hydroxydodecanoyl-CoA + NAD+ <=> 3-Oxododecanoyl-CoA + NADH + H+ (R04741, EC 1.1.1.35). Catalysed by 3-hydroxyacyl-CoA dehydrogenase: NCF86_10115.
(12) 3-Oxododecanoyl-CoA <=> Decanoyl-CoA + Acetyl-CoA. Decanoyl-CoA + Acetyl-CoA <=> CoA + 3-Oxododecanoyl-CoA (R04742, EC 2.3.1.16). Catalysed by acetyl-CoA acyltransferase: NCF86_01950, NCF86_10105, NCF86_14770.
(13) Decanoyl-CoA => trans-Dec-2-enoyl-CoA. Decanoyl-CoA + FAD <=> trans-Dec-2-enoyl-CoA + FADH2 (R04754, EC 1.3.8.7, 1.3.8.8). Catalysed by acyl-CoA dehydrogenase: NCF86_01065, NCF86_01075, NCF86_10070, NCF86_09085; long-chain-acyl-CoA dehydrogenase: NCF86_09060.
(14) trans-Dec-2-enoyl-CoA <=> (S)-Hydroxydecanoyl-CoA. (S)-Hydroxydecanoyl-CoA <=> trans-Dec-2-enoyl-CoA + H2O (R04744, EC 4.2.1.17). Catalysed by enoyl-CoA hydratase: NCF86_14270.
(15) (S)-Hydroxydecanoyl-CoA <=> 3-Oxodecanoyl-CoA. (S)-Hydroxydecanoyl-CoA + NAD+ <=> 3-Oxodecanoyl-CoA + NADH + H+ (R04743, EC 1.1.1.35). Catalysed by 3-hydroxyacyl-CoA dehydrogenase: NCF86_10115.
(16) 3-Oxodecanoyl-CoA <=> Octanoyl-CoA + Acetyl-CoA. Octanoyl-CoA + Acetyl-CoA <=> CoA + 3-Oxodecanoyl-CoA (R03778, EC 2.3.1.16). Catalysed by acetyl-CoA acyltransferase: NCF86_01950, NCF86_10105, NCF86_14770.
(17) Octanoyl-CoA => trans-Oct-2-enoyl-CoA. Octanoyl-CoA + FAD <=> trans-Oct-2-enoyl-CoA + FADH2 (R03777, EC 1.3.8.7, 1.3.8.8). Catalysed by acyl-CoA dehydrogenase: NCF86_01065, NCF86_01075, NCF86_10070, NCF86_09085; long-chain-acyl-CoA dehydrogenase: NCF86_09060.
(18) trans-Oct-2-enoyl-CoA <=> (S)-3-Hydroxyoctanoyl-CoA. (S)-3-Hydroxyoctanoyl-CoA <=> trans-Oct-2-enoyl-CoA + H2O (R04746, EC 4.2.1.17). Catalysed by enoyl-CoA hydratase: NCF86_14270.
(19) (S)-3-Hydroxyoctanoyl-CoA <=> 3-Oxooctanoyl-CoA. (S)-3-Hydroxyoctanoyl-CoA + NAD+ <=> 3-Oxooctanoyl-CoA + NADH + H+ (R04745, EC 1.1.1.35). Catalysed by 3-hydroxyacyl-CoA dehydrogenase: NCF86_10115.
(20) 3-Oxooctanoyl-CoA <=> Hexanoyl-CoA + Acetyl-CoA. Hexanoyl-CoA + Acetyl-CoA <=> CoA + 3-Oxooctanoyl-CoA (R04747, EC 2.3.1.16). Catalysed by acetyl-CoA acyltransferase: NCF86_01950, NCF86_10105, NCF86_14770.
(21) Hexanoyl-CoA => trans-Hex-2-enoyl-CoA. Hexanoyl-CoA + FAD <=> trans-Hex-2-enoyl-CoA + FADH2 (R04751, EC 1.3.8.7, 1.3.8.8). Catalysed by acyl-CoA dehydrogenase: NCF86_01065, NCF86_01075, NCF86_10070, NCF86_09085; long-chain-acyl-CoA dehydrogenase: NCF86_09060.
(22) trans-Hex-2-enoyl-CoA <=> (S)-Hydroxyhexanoyl-CoA. (S)-Hydroxyhexanoyl-CoA <=> trans-Hex-2-enoyl-CoA + H2O (R04749, EC 4.2.1.17). Catalysed by enoyl-CoA hydratase: NCF86_14270.
(23) (S)-Hydroxyhexanoyl-CoA <=> 3-Oxohexanoyl-CoA. (S)-Hydroxyhexanoyl-CoA + NAD+ <=> 3-Oxohexanoyl-CoA + NADH + H+ (R04748, EC 1.1.1.35). Catalysed by 3-hydroxyacyl-CoA dehydrogenase: NCF86_10115.
(24) 3-Oxohexanoyl-CoA <=> Butanoyl-CoA + Acetyl-CoA. Acetyl-CoA + Butanoyl-CoA <=> CoA + 3-Oxohexanoyl-CoA (R01177, EC 2.3.1.16, 2.3.1.9). Catalysed by acetyl-CoA C-acetyltransferase: NCF86_16985, NCF86_01950, NCF86_08100, NCF86_09075, NCF86_10105, NCF86_13710, NCF86_14195, NCF86_14385, NCF86_14770, NCF86_14380.
(25) Butanoyl-CoA => Crotonoyl-CoA. Butanoyl-CoA + FAD <=> FADH2 + Crotonoyl-CoA (R01175, EC 1.3.8.7). Catalysed by acyl-CoA dehydrogenase: NCF86_01065, NCF86_01075, NCF86_10070, NCF86_09085.
(26) Crotonoyl-CoA <=> (S)-3-Hydroxybutanoyl-CoA. (S)-3-Hydroxybutanoyl-CoA <=> Crotonoyl-CoA + H2O (R03026, EC 4.2.1.17). Catalysed by enoyl-CoA hydratase: NCF86_14270.
(27) (S)-3-Hydroxybutanoyl-CoA <=> Acetoacetyl-CoA. (S)-3-Hydroxybutanoyl-CoA + NAD+ <=> Acetoacetyl-CoA + NADH + H+ (R01975, EC 1.1.1.35). Catalysed by 3-hydroxyacyl-CoA dehydrogenase: NCF86_10115.
(28) Acetoacetyl-CoA <=> Acetyl-CoA. 2 Acetyl-CoA <=> CoA + Acetoacetyl-CoA (R00238, EC 2.3.1.16, 2.3.1.9). Catalysed by acetyl-CoA C-acetyltransferase: NCF86_16985, NCF86_01950, NCF86_08100, NCF86_09075, NCF86_10105, NCF86_13710, NCF86_14195, NCF86_14385, NCF86_14770, NCF86_14380.

## Further reactions
Hexadecanoic acid <=> Palmitoyl-CoA. ATP + Hexadecanoic acid + CoA <=> AMP + Palmitoyl-CoA + Diphosphate (R01280, EC 6.2.1.3). Catalysed by long-chain-fatty-acid---CoA ligase: NCF86_12720, NCF86_12985, NCF86_10575.
Glutaryl-CoA => Crotonoyl-CoA. Glutaryl-CoA + FAD <=> FADH2 + Crotonoyl-CoA + CO2 (R02487, EC 1.3.8.6). Catalysed by glutaryl-CoA dehydrogenase: NCF86_10035.
Primary alcohol <=> Aldehyde. Primary alcohol + NAD+ <=> Aldehyde + NADH + H+ (R00623, EC 1.1.1.1). Catalysed by S-(hydroxymethyl)glutathione dehydrogenase / alcohol dehydrogenase: NCF86_01060, NCF86_14570.
Oxidized rubredoxin => Reduced rubredoxin. 2 Reduced rubredoxin + NAD+ + H+ <=> 2 Oxidized rubredoxin + NADH (R02000, EC 1.18.1.3). Catalysed by 3-phenylpropionate/trans-cinnamate dioxygenase ferredoxin reductase component: NCF86_16560, NCF86_10565, NCF86_13500.

## Compounds on the reference map, across all species
CoA; Acetyl-CoA; Aldehyde; Butanoyl-CoA; Palmitoyl-CoA; Fatty acid; Primary alcohol; Acyl-carrier protein; Hexadecanoic acid; Acetoacetyl-CoA; Reduced rubredoxin; Oxidized rubredoxin; Glutarate; Hexadecanal; Glutaryl-CoA; Long-chain fatty acid; 1-Hexadecanol; Crotonoyl-CoA; (S)-3-Hydroxybutanoyl-CoA; Alkane; Lauroyl-CoA; Octanoyl-CoA; Tetradecanoyl-CoA; L-Palmitoylcarnitine; 2-trans-Dodecenoyl-CoA; omega-Hydroxy fatty acid; (R)-3-Hydroxybutanoyl-CoA; alpha-Hydroxy fatty acid; (S)-3-Hydroxyhexadecanoyl-CoA; 3-Oxopalmitoyl-CoA; (S)-3-Hydroxytetradecanoyl-CoA; 3-Oxotetradecanoyl-CoA; (S)-3-Hydroxydodecanoyl-CoA; 3-Oxododecanoyl-CoA; (S)-Hydroxydecanoyl-CoA; 3-Oxodecanoyl-CoA; (S)-3-Hydroxyoctanoyl-CoA; 3-Oxooctanoyl-CoA; (S)-Hydroxyhexanoyl-CoA; 3-Oxohexanoyl-CoA; Hexanoyl-CoA; trans-Hex-2-enoyl-CoA; trans-Hexadec-2-enoyl-CoA; trans-Tetradec-2-enoyl-CoA; Decanoyl-CoA; trans-Dec-2-enoyl-CoA; trans-Oct-2-enoyl-CoA; trans,cis-Lauro-2,6-dienoyl-CoA; cis,cis-3,6-Dodecadienoyl-CoA; Long-chain acyl-[acyl-carrier protein]

## Modules complete in this genome
beta-Oxidation, acyl-CoA synthesis (M00086)
beta-Oxidation (M00087)

## Related pathways
Citrate cycle (TCA cycle); Fatty acid biosynthesis; Glycerolipid metabolism; Glyoxylate and dicarboxylate metabolism; Butanoate metabolism
